Biotin metabolism - Arcticibacterium luteifluviistationis
KEGG pathway als00780
Organism: Arcticibacterium luteifluviistationis (Prokaryotes > Bacteria > Bacteroidota > Arcticibacterium)
Projected from a reference pathway through KEGG orthologs, so not all of it need apply to this organism.
Class: Metabolism > Metabolism of cofactors and vitamins

[Pimeloyl-ACP biosynthesis, BioC-BioH pathway, malonyl-ACP => pimeloyl-ACP (module M00572, partly present)]
(1) Malonyl-[acyl-carrier protein] => Malonyl-[acp] methyl ester. Reaction R09543. No gene is listed for this step.
(2) Malonyl-[acp] methyl ester => 3-Ketoglutaryl-[acp] methyl ester. Malonyl-[acp] methyl ester + Malonyl-[acyl-carrier protein] <=> 3-Ketoglutaryl-[acp] methyl ester + CO2 + Acyl-carrier protein (R10115, EC 2.3.1.179, 2.3.1.41). Catalysed by 3-oxoacyl-[acyl-carrier-protein] synthase I: DJ013_13725, DJ013_13750; 3-oxoacyl-[acyl-carrier-protein] synthase II: DJ013_13710, fabF (DJ013_15280).
(3) 3-Ketoglutaryl-[acp] methyl ester => 3-Hydroxyglutaryl-[acp] methyl ester. 3-Ketoglutaryl-[acp] methyl ester + NADPH + H+ <=> 3-Hydroxyglutaryl-[acp] methyl ester + NADP+ (R10116, EC 1.1.1.100). Catalysed by 3-oxoacyl-[acyl-carrier protein] reductase: fabG (DJ013_01110), DJ013_04235, DJ013_07255, DJ013_09510, DJ013_13760, fabG (DJ013_17085), DJ013_20480, DJ013_20525.
(4) 3-Hydroxyglutaryl-[acp] methyl ester => Enoylglutaryl-[acp] methyl ester. 3-Hydroxyglutaryl-[acp] methyl ester <=> Enoylglutaryl-[acp] methyl ester + H2O (R10117, EC 4.2.1.59). Catalysed by 3-hydroxyacyl-[acyl-carrier-protein] dehydratase: DJ013_13685.
(5) Enoylglutaryl-[acp] methyl ester => Glutaryl-[acp] methyl ester. Enoylglutaryl-[acp] methyl ester + NADPH + H+ <=> Glutaryl-[acp] methyl ester + NADP+ (R10118, EC 1.3.1.10). Catalysed by enoyl-[acyl-carrier protein] reductase I: DJ013_17635.
(6) Glutaryl-[acp] methyl ester => 3-Ketopimeloyl-[acp] methyl ester. Glutaryl-[acp] methyl ester + Malonyl-[acyl-carrier protein] <=> 3-Ketopimeloyl-[acp] methyl ester + CO2 + Acyl-carrier protein (R10119, EC 2.3.1.179, 2.3.1.41). Catalysed by 3-oxoacyl-[acyl-carrier-protein] synthase I: DJ013_13725, DJ013_13750; 3-oxoacyl-[acyl-carrier-protein] synthase II: DJ013_13710, fabF.
(7) 3-Ketopimeloyl-[acp] methyl ester => 3-Hydroxypimeloyl-[acp] methyl ester. 3-Ketopimeloyl-[acp] methyl ester + NADPH + H+ <=> 3-Hydroxypimeloyl-[acp] methyl ester + NADP+ (R10120, EC 1.1.1.100). Catalysed by 3-oxoacyl-[acyl-carrier protein] reductase: fabG, DJ013_04235, DJ013_07255, DJ013_09510, DJ013_13760, DJ013_20480, DJ013_20525.
(8) 3-Hydroxypimeloyl-[acp] methyl ester => Enoylpimeloyl-[acp] methyl ester. 3-Hydroxypimeloyl-[acp] methyl ester <=> Enoylpimeloyl-[acp] methyl ester + H2O (R10121, EC 4.2.1.59). Catalysed by 3-hydroxyacyl-[acyl-carrier-protein] dehydratase: DJ013_13685.
(9) Enoylpimeloyl-[acp] methyl ester => Pimeloyl-[acyl-carrier protein] methyl ester. Enoylpimeloyl-[acp] methyl ester + NADPH + H+ <=> Pimeloyl-[acyl-carrier protein] methyl ester + NADP+ (R10122, EC 1.3.1.10). Catalysed by enoyl-[acyl-carrier protein] reductase I: DJ013_17635.
(10) Pimeloyl-[acyl-carrier protein] methyl ester => Pimeloyl-[acyl-carrier protein]. Reaction R09725. No gene is listed for this step.

[Further reactions]
  Biotin => Biotinyl-5'-AMP. ATP + Biotin <=> Diphosphate + Biotinyl-5'-AMP (R01074, EC 6.3.4.15). Catalysed by BirA family transcriptional regulator, biotin operon repressor / biotin---[acetyl-CoA-carboxylase] ligase: DJ013_12660.
  Biotinyl-5'-AMP => Holo-[carboxylase]. Biotinyl-5'-AMP + Apo-[carboxylase] <=> AMP + Holo-[carboxylase] (R05145, EC 6.3.4.15). Catalysed by BirA family transcriptional regulator, biotin operon repressor / biotin---[acetyl-CoA-carboxylase] ligase: DJ013_12660.
